1,4-dihydroxy-2-naphthoate biosynthesis in Flavobacterium caeni

Class: Quinol/quinone metabolism. Proteins placed by automatic annotation (unreviewed entries).

Sub-pathway: 1,4-dihydroxy-2-naphthoate from chorismate
Step 2 of 7: 2-succinyl-5-enolpyruvyl-6-hydroxy-3-cyclohexene-1-carboxylic-acid synthase (EC 2.2.1.9). Genes: menD (SAMN02927903_00442, A0A1G5BPI7)
  isochorismate + 2-oxoglutarate + H(+) = 5-enolpyruvoyl-6-hydroxy-2-succinyl-cyclohex-3-ene-1-carboxylate + CO2 [RHEA:25593]
Step 6 of 7: 1,4-dihydroxy-2-naphthoyl-CoA synthase (EC 4.1.3.36). Genes: menB (SAMN02927903_00446, A0A1G5BQH5)
  2-succinylbenzoyl-CoA + H(+) = 1,4-dihydroxy-2-naphthoyl-CoA + H2O [RHEA:26562]
